Pathway: Aminoacyl-tRNA biosynthesis - Microlunatus phosphovorus
KEGG pathway mph00970
Organism: Microlunatus phosphovorus (Prokaryotes > Bacteria > Actinomycetota > Microlunatus)
Projected from a reference pathway through KEGG orthologs, so not all of it need apply to this organism.
Class: Genetic Information Processing > Translation

## Reactions
L-Tyrosine => L-Tyrosyl-tRNA(Tyr). ATP + L-Tyrosine + tRNA(Tyr) <=> AMP + Diphosphate + L-Tyrosyl-tRNA(Tyr) (R02918, EC 6.1.1.1). Catalysed by tyrosyl-tRNA synthetase: tyrS (MLP_17280).
L-Alanine => L-Alanyl-tRNA. ATP + L-Alanine + tRNA(Ala) <=> AMP + Diphosphate + L-Alanyl-tRNA (R03038, EC 6.1.1.7). Catalysed by alanyl-tRNA synthetase: alaS (MLP_26510).
L-Arginine => L-Arginyl-tRNA(Arg). ATP + L-Arginine + tRNA(Arg) <=> AMP + Diphosphate + L-Arginyl-tRNA(Arg) (R03646, EC 6.1.1.19). Catalysed by arginyl-tRNA synthetase: argS (MLP_05420).
L-Asparaginyl-tRNA(Asn) => L-Aspartyl-tRNA(Asn). L-Asparaginyl-tRNA(Asn) + L-Glutamate + Orthophosphate + ADP <=> L-Aspartyl-tRNA(Asn) + L-Glutamine + ATP + H2O (R04212, EC 6.3.5.6). Catalysed by aspartyl-tRNA(Asn)/glutamyl-tRNA(Gln) amidotransferase subunit A: gatA (MLP_29450); aspartyl-tRNA(Asn)/glutamyl-tRNA(Gln) amidotransferase subunit B: gatB (MLP_29440); aspartyl-tRNA(Asn)/glutamyl-tRNA(Gln) amidotransferase subunit C: gatC (MLP_29460).
L-Cysteine => L-Cysteinyl-tRNA(Cys). ATP + L-Cysteine + tRNA(Cys) <=> AMP + Diphosphate + L-Cysteinyl-tRNA(Cys) (R03650, EC 6.1.1.16). Catalysed by cysteinyl-tRNA synthetase: cysS (MLP_47180).
Glutaminyl-tRNA => L-Glutamyl-tRNA(Gln). Glutaminyl-tRNA + L-Glutamate + Orthophosphate + ADP <=> L-Glutamyl-tRNA(Gln) + L-Glutamine + ATP + H2O (R03905, EC 6.3.5.7). Catalysed by aspartyl-tRNA(Asn)/glutamyl-tRNA(Gln) amidotransferase subunit A: gatA; aspartyl-tRNA(Asn)/glutamyl-tRNA(Gln) amidotransferase subunit B: gatB; aspartyl-tRNA(Asn)/glutamyl-tRNA(Gln) amidotransferase subunit C: gatC.
Glycine => Glycyl-tRNA(Gly). ATP + Glycine + tRNA(Gly) <=> AMP + Diphosphate + Glycyl-tRNA(Gly) (R03654, EC 6.1.1.14). Catalysed by glycyl-tRNA synthetase: glyQS (MLP_33720).
L-Histidine => L-Histidyl-tRNA(His). ATP + L-Histidine + tRNA(His) <=> AMP + Diphosphate + L-Histidyl-tRNA(His) (R03655, EC 6.1.1.21). Catalysed by histidyl-tRNA synthetase: hisS (MLP_26590).
L-Isoleucine => L-Isoleucyl-tRNA(Ile). ATP + L-Isoleucine + tRNA(Ile) <=> AMP + Diphosphate + L-Isoleucyl-tRNA(Ile) (R03656, EC 6.1.1.5). Catalysed by isoleucyl-tRNA synthetase: ileS (MLP_00520).
L-Leucine => L-Leucyl-tRNA. ATP + L-Leucine + tRNA(Leu) <=> AMP + Diphosphate + L-Leucyl-tRNA (R03657, EC 6.1.1.4). Catalysed by leucyl-tRNA synthetase: leuS (MLP_34680).
L-Lysine => L-Lysyl-tRNA. ATP + L-Lysine + tRNA(Lys) <=> AMP + Diphosphate + L-Lysyl-tRNA (R03658, EC 6.1.1.6). Catalysed by lysyl-tRNA synthetase, class II: lysS (MLP_02760), MLP_31930.
L-Methionine => L-Methionyl-tRNA. ATP + L-Methionine + tRNA(Met) <=> AMP + Diphosphate + L-Methionyl-tRNA (R03659, EC 6.1.1.10). Catalysed by methionyl-tRNA synthetase: metG (MLP_13080).
L-Methionyl-tRNA + 10-Formyltetrahydrofolate <=> Tetrahydrofolate + N-Formylmethionyl-tRNA (R03940, EC 2.1.2.9). Catalysed by methionyl-tRNA formyltransferase: fmt (MLP_26270).
L-Phenylalanine => L-Phenylalanyl-tRNA(Phe). ATP + L-Phenylalanine + tRNA(Phe) <=> AMP + Diphosphate + L-Phenylalanyl-tRNA(Phe) (R03660, EC 6.1.1.20). Catalysed by phenylalanyl-tRNA synthetase alpha chain: pheS (MLP_17150); phenylalanyl-tRNA synthetase beta chain: pheT (MLP_17160).
L-Proline => L-Prolyl-tRNA(Pro). ATP + L-Proline + tRNA(Pro) <=> AMP + Diphosphate + L-Prolyl-tRNA(Pro) (R03661, EC 6.1.1.15). Catalysed by prolyl-tRNA synthetase: proS (MLP_15590).
L-Serine => L-Seryl-tRNA(Ser). ATP + L-Serine + tRNA(Ser) <=> AMP + Diphosphate + L-Seryl-tRNA(Ser) (R03662, EC 6.1.1.11). Catalysed by seryl-tRNA synthetase: serS (MLP_51170).
L-Threonine => L-Threonyl-tRNA(Thr). ATP + L-Threonine + tRNA(Thr) <=> AMP + Diphosphate + L-Threonyl-tRNA(Thr) (R03663, EC 6.1.1.3). Catalysed by threonyl-tRNA synthetase: thrS (MLP_23730).
L-Tryptophan => L-Tryptophanyl-tRNA(Trp). ATP + L-Tryptophan + tRNA(Trp) <=> AMP + Diphosphate + L-Tryptophanyl-tRNA(Trp) (R03664, EC 6.1.1.2). Catalysed by tryptophanyl-tRNA synthetase: trpS (MLP_12870).
L-Valine => L-Valyl-tRNA(Val). ATP + L-Valine + tRNA(Val) <=> AMP + Diphosphate + L-Valyl-tRNA(Val) (R03665, EC 6.1.1.9). Catalysed by valyl-tRNA synthetase: valS (MLP_36510).
L-Aspartate => L-Aspartyl-tRNA(Asp). tRNA(Asp) + L-Aspartate + ATP <=> L-Aspartyl-tRNA(Asp) + Diphosphate + AMP (R05577, EC 6.1.1.12). Catalysed by aspartyl-tRNA synthetase: aspS (MLP_26570).
L-Glutamate => L-Glutamyl-tRNA(Glu). tRNA(Glu) + L-Glutamate + ATP <=> L-Glutamyl-tRNA(Glu) + Diphosphate + AMP (R05578, EC 6.1.1.17). Catalysed by glutamyl-tRNA synthetase: gluQ (MLP_17580), gltX (MLP_18400).
L-Serine => L-Seryl-tRNA(Sec). ATP + L-Serine + tRNA(Sec) <=> AMP + Diphosphate + L-Seryl-tRNA(Sec) (R08218, EC 6.1.1.11). Catalysed by seryl-tRNA synthetase: serS.
L-Seryl-tRNA(Sec) => L-Selenocysteinyl-tRNA(Sec). L-Seryl-tRNA(Sec) + Selenophosphoric acid <=> L-Selenocysteinyl-tRNA(Sec) + Orthophosphate (R08219, EC 2.9.1.1). Catalysed by L-seryl-tRNA(Ser) seleniumtransferase: selA (MLP_05340).

## Other genes on the map
MLP_t0250: tRNA Asn [K14220]
MLP_t0060: tRNA Asp [K14221]
MLP_t0170: tRNA Cys [K14222]
MLP_t0300: tRNA His [K14226]
MLP_t0010: tRNA Ile [K14227]
MLP_t0050: tRNA Phe [K14231]
MLP_t0120: tRNA Trp [K14235]
MLP_t0090: tRNA Tyr [K14236]
MLP_t0030: tRNA Sec [K14238]
